# Vesicle trafficking > autophagosome formation > ATG8/ATG12 conjugation system > ATG7 ATG8/12-activating E1 protein

Organism: Arabidopsis thaliana
Source: MapMan bin assignment (Mercator4 X4, Ensembl Plants 39)

Genes assigned to this bin (1):
- APG7 (ThiF family protein)

Identifier: 22.5.3.3
Parent bin: Vesicle trafficking > autophagosome formation > ATG8/ATG12 conjugation system
